Organism: Chenopodium quinoa
Source: MapMan bin assignment (PLAZA 5.0)

Subgroup 1 (2):
AUR62022110, LOC110687840

Activating E1 heterodimer (4):
- LOC110688240 (NEDD8-activating enzyme E1 regulatory subunit AXR1-like)
- LOC110738077 (NEDD8-activating enzyme E1 regulatory subunit AXR1-like)
- AUR62038065
- AUR62038191

E2 (5):
AUR62043550, LOC110684816, AUR62034705, LOC110713373, AUR62043544

Ligase E3 activities (4):
AUR62030733, LOC110682960, LOC110684393, LOC110688077

MapMan bin: Protein homeostasis > ubiquitin-proteasome system > ubiquitin-fold protein conjugation > RUB/NEDD8 conjugation (neddylation)
Identifier: 19.2.2.3
Parent bin: Protein homeostasis > ubiquitin-proteasome system > ubiquitin-fold protein conjugation
Child terms with annotated genes: Protein homeostasis > ubiquitin-proteasome system > ubiquitin-fold protein conjugation > RUB/NEDD8 conjugation (neddylation) > ubiquitin-fold protein (RUB) (2); Protein homeostasis > ubiquitin-proteasome system > ubiquitin-fold protein conjugation > RUB/NEDD8 conjugation (neddylation) > RUB activating E1 heterodimer (4); Protein homeostasis > ubiquitin-proteasome system > ubiquitin-fold protein conjugation > RUB/NEDD8 conjugation (neddylation) > RUB conjugation E2 protein (RCE1) (5); Protein homeostasis > ubiquitin-proteasome system > ubiquitin-fold protein conjugation > RUB/NEDD8 conjugation (neddylation) > RUB ligase E3 activities (4)
